# RNA biosynthesis > transcriptional regulation > NF-Y transcription factor complex > component NF-YB

Organism: Medicago truncatula
Source: MapMan bin assignment (PLAZA 5.0)

Genes assigned to this bin (17):
- Medtr0392s0020
- Medtr1g029070
- Medtr1g039040
- Medtr1g072790
- Medtr1g083070
- Medtr1g088860
- Medtr2g026710
- Medtr3g058980
- Medtr4g119500
- Medtr4g133938
- Medtr4g133952
- Medtr5g095740
- Medtr5g095900
- Medtr7g061270
- Medtr7g100650
- Medtr8g091720
- Medtr8g093920

Identifier: 15.5.49.2
Parent bin: RNA biosynthesis > transcriptional regulation > NF-Y transcription factor complex
